Organism: Pseudomonas moorei. Proteins placed by automatic annotation (unreviewed entries).

Sub-pathway: CMP-3-deoxy-D-manno-octulosonate from 3-deoxy-D-manno-octulosonate and CTP
Step 1 of 1: 3-deoxy-manno-octulosonate cytidylyltransferase (EC 2.7.7.38). Genes: kdsB (SAMN04490195_0873, A0A1H0YW00)
  3-deoxy-alpha-D-manno-oct-2-ulosonate + CTP = CMP-3-deoxy-beta-D-manno-octulosonate + diphosphate [RHEA:23448]

Pathway: CMP-3-deoxy-D-manno-octulosonate biosynthesis (nucleotide-sugar biosynthesis) in Pseudomonas moorei.
